One subsystem of EMBL GEMs Arenimonas oryziterrae DSM 21050 YC6267, a genome-scale metabolic model of Arenimonas oryziterrae DSM 21050 YC6267: 43 reactions and 39 genes.
The model file names no subsystems; reactions are grouped by the subsystem or pathway that their identifiers have in BiGG, VMH, KEGG or MetaCyc, so a group may be only a fragment of its pathway.

1. Arabinose-5-phosphate isomerase, EC 5.3.1.13
   D-Ribulose 5-phosphate <-> D-Arabinose 5-phosphate  (cytosol)
   Genes: WP_022969273.1

2. N-acetylmuramate 6-phosphate hydrolase, EC 4.2.1.126
   N-acetylmuramate 6-phosphate + H2O -> N-Acetyl-D-glucosamine 6-phosphate + D-Lactate  (cytosol)

3. N-acetylmannosamine 6-phosphate epimerase, EC 5.1.3.9
   N-Acetyl-D-mannosamine 6-phosphate <-> N-Acetyl-D-glucosamine 6-phosphate  (cytosol)

4. Adenosine hydrolase, EC 3.2.2.8
   Adenosine + H2O -> Adenine + D-Ribose  (cytosol)
   Genes: WP_022968469.1

5. Ribokinase, EC 2.7.1.15
   ATP + D-Ribose -> ADP + H+ + Alpha-D-Ribose 5-phosphate  (cytosol)
   Genes: WP_022968397.1

6. Phosphopentomutase, EC 5.4.2, 5.4.2.2, 5.4.2.7
   Alpha-D-Ribose 1-phosphate <-> Alpha-D-Ribose 5-phosphate  (cytosol)

7. Alcohol dehydrogenase (glycerol), EC 1.1.1.72
   D-Glyceraldehyde + H+ + NADH <-> Glycerol + NAD+  (cytosol)
   Genes: WP_022968583.1

8. Aldehyde dehydrogenase (acetaldehyde, NAD), EC 1.2.1.5
   Acetaldehyde + H2O + NAD+ -> Acetate + 2 H+ + NADH  (cytosol)
   Genes: WP_022968765.1 or WP_022968789.1

9. Aldehyde dehydrogenase (acetaldehyde, NADP), EC 1.2.1.5
   Acetaldehyde + H2O + NADP+ -> Acetate + 2 H+ + NADPH  (cytosol)
   Genes: WP_022968789.1

10. Aldehyde dehydrogenase (propanal, NADP)
   H2O + NADP+ + Propanal -> 2 H+ + NADPH + Propionate (n-C3:0)  (cytosol)
   Genes: WP_022968789.1

11. Acetate-CoA ligase (ADP-forming), EC 6.2.1.13
   ATP + CoA + Propionate (n-C3:0) -> ADP + Phosphate + Propanoyl-CoA  (cytosol)
   Genes: WP_022969480.1

12. 2-methylcitrate synthase, EC 2.3.3.5
   H2O + Oxaloacetate + Propanoyl-CoA -> 2-Methylcitrate + CoA + H+  (cytosol)
   Genes: WP_022968146.1

13. 2-methylcitrate dehydratase, EC 4.2.1.79
   2-Methylcitrate -> Cis-2-Methylaconitate + H2O  (cytosol)
   Genes: WP_022968143.1

14. 2-methylisocitrate dehydratase, EC 4.2.1.99
   Cis-2-Methylaconitate + H2O <-> Methylisocitrate  (cytosol)
   Genes: WP_022968673.1

15. Methylisocitrate lyase, EC 4.1.3.30
   Methylisocitrate <-> Pyruvate + Succinate  (cytosol)
   Genes: WP_022968147.1

16. Propanoyl-CoA: succinate CoA-transferase, EC 2.8.3.1
   Propanoyl-CoA + Succinate -> Propionate (n-C3:0) + Succinyl-CoA  (cytosol)
   Genes: WP_081644554.1

17. Aldehyde dehydrogenase (butanal, NAD)
   Butanal + H2O + NAD+ -> Butyrate (n-C4:0) + 2 H+ + NADH  (cytosol)
   Genes: WP_022968789.1

18. Butyraldehyde:ferredoxin oxidoreductase
   Butanal + H2O + Ferredoxin (oxidized form 4:2) <-> Butyrate (n-C4:0) + 3 H+ + Ferredoxin (reduced form 4:2)  (cytosol)

19. 3-methyl-2-oxopentanoate dehydrogenase (ferredoxin)
   (S)-3-Methyl-2-oxopentanoate + CoA + Ferredoxin (oxidized form 4:2) <-> CO2 + H+ + 2-Methylbutanoyl-CoA + Ferredoxin (reduced form 4:2)  (cytosol)

20. N-acetyl-D-mannosamine kinase, EC 2.7.1.60
   N-Acetyl-D-mannosamine + ATP -> N-Acetyl-D-mannosamine 6-phosphate + ADP + H+  (cytosol)
   Genes: WP_022969281.1

21. L-fucose isomerase, EC 5.3.1.3
   D Arabinose <-> D-Ribulose  (cytosol)
   Genes: WP_081644531.1

22. Arginine deiminase, EC 3.5.3.6
   L-Arginine + H2O -> L-Citrulline + Ammonium  (cytosol)
   Genes: WP_022969925.1

23. 3,5-cyclic-nucleotide phosphodiesterase
   H2O + Cyclic diguanosine monophosphate -> H+ + 5-Phosphoguanylyl(3->5)guanosine  (cytosol)
   Genes: WP_022968628.1 or WP_022969039.1 or WP_022970256.1 or WP_022970364.1 or WP_026802382.1 or WP_081644639.1 or WP_081644686.1

24. Cytidine hydrolase, EC 3.2.2.8
   Cytidine + H2O -> Cytosine + D-Ribose  (cytosol)
   Genes: WP_022968469.1

25. 2,4-dihydroxyhept-2-ene-1,7-dioic acid aldolase, EC 4.1.2.52
   2,4-Dihydroxyhept-2-enedioate -> Pyruvate + Succinic semialdehyde  (cytosol)

26. D(-)-tartrate dehydratase, EC 4.2.1.81
   D-tartrate -> H2O + Oxaloacetate  (cytosol)
   Genes: WP_022970380.1

27. Formyl-CoA Transferase, EC 2.8.3.16
   Formyl-CoA + Oxalate <-> Formate + Oxalyl-CoA  (cytosol)
   Genes: WP_033397418.1

28. Glycerol-3-phosphate dehydrogenase (NADP), EC 1.1.1.94
   Glycerol 3-phosphate + NADP+ <-> Dihydroxyacetone phosphate + H+ + NADPH  (cytosol)
   Genes: WP_022969503.1

29. Alkaline phosphatase, EC 3.1.3.2
   Dihydroxyacetone phosphate + H2O -> Dihydroxyacetone + Phosphate  (cytosol)
   Genes: WP_022968097.1

30. Hydroxypyruvate reductase (NADH), EC 1.1.1.81
   H+ + Hydroxypyruvate + NADH -> (R)-Glycerate + NAD+  (cytosol)
   Genes: WP_081644600.1

31. Tartronate semialdehyde reductase, EC 1.1.1.60
   2-Hydroxy-3-oxopropanoate + H+ + NADH <-> (R)-Glycerate + NAD+  (cytosol)
   Genes: WP_022969757.1

32. Ketoinositol reductase
   Myo-Inositol + NADP+ <-> H+ + NADPH + 2-Inosose  (cytosol)

33. Lactaldehyde dehydrogenase, EC 1.2.1.22
   H2O + L-Lactaldehyde + NAD+ -> 2 H+ + L-Lactate + NADH  (cytosol)
   Genes: WP_022968583.1 or WP_022968789.1

34. Phosphoglycolate phosphatase, EC 3.1.3.18
   2-Phosphoglycolate + H2O -> Glycolate + Phosphate  (cytosol)
   Genes: WP_022968444.1 or WP_022968729.1

35. Phosphomannomutase, EC 5.4.2.8
   D-Mannose 1-phosphate <-> D-Mannose 6-phosphate  (cytosol)
   Genes: WP_022969766.1

36. UDPglucose 4-epimerase, EC 5.1.3.2
   UDPglucose <-> UDPgalactose  (cytosol)
   Genes: WP_022968617.1 or WP_022968802.1 or WP_022969164.1 or WP_022969239.1 or WP_022970082.1

37. Uridine hydrolase, EC 3.2.2.3
   H2O + Uridine -> D-Ribose + Uracil  (cytosol)
   Genes: WP_022968469.1

38. Xylose isomerase, EC 5.3.1.5
   D-Xylose <-> D-Xylulose  (cytosol)

39. Xylulokinase, EC 2.7.1.17
   ATP + D-Xylulose -> ADP + H+ + D-Xylulose 5-phosphate  (cytosol)

40. Gamma-glutamyl-gamma aminobutyric acid dehydrogenase, EC 1.2.1.-
   Gamma-glutamyl-gamma-butyraldehyde + H2O + NADP+ <-> Gamma-glutamyl-gamma aminobutyric acid + 2 H+ + NADPH  (cytosol)

41. Gamma-glutamyl-gamma-aminobutyric acid hydrolase, EC 3.5.1.94
   Gamma-glutamyl-gamma aminobutyric acid + H2O -> 4-Aminobutanoate + L-Glutamate  (cytosol)
   Genes: WP_022968711.1

42. Gamma glutamyl putrescine synthase, EC 6.3.1.11
   ATP + L-Glutamate + Putrescine -> ADP + Gamma-glutamyl-putrescine + H+ + Phosphate  (cytosol)
   Genes: WP_081644612.1

43. Gamma glutamyl putrescine oxidase
   Gamma-glutamyl-putrescine + H2O + O2 -> Gamma-glutamyl-gamma-butyraldehyde + Hydrogen peroxide + Ammonium  (cytosol)
   Genes: WP_022968713.1

Subsystem: Alternate Carbon Metabolism